L-lysine degradation via saccharopine pathway in Salinimonas iocasae

Class: Amino-acid degradation. Proteins placed by automatic annotation (unreviewed entries).

Sub-pathway: glutaryl-CoA from L-lysine
Step 6 of 6: dihydrolipoyllysine-residue succinyltransferase (EC 2.3.1.61). Genes: odhB (FBQ74_08780, A0A5B7YGF8)
  N(6)-[(R)-dihydrolipoyl]-L-lysyl-[protein] + succinyl-CoA = N(6)-[(R)-S(8)-succinyldihydrolipoyl]-L-lysyl-[protein] + CoA [RHEA:15213]
